# Pyruvate metabolism - Butyrate-producing bacterium SS3/4
KEGG pathway bprs00620
Organism: Butyrate-producing bacterium SS3/4 (Prokaryotes > Bacteria > Clostridia > unclassified Eubacteriales)
Genes are placed on KEGG's reference pathway by orthology. The organism may not use every step.
Class: Metabolism > Carbohydrate metabolism

## Phosphate acetyltransferase-acetate kinase pathway, acetyl-CoA => acetate (module M00579, complete in this genome)
1) Acetyl-CoA <=> Acetyl phosphate. Acetyl-CoA + Orthophosphate <=> CoA + Acetyl phosphate (R00230, EC 2.3.1.8). Catalysed by phosphate acetyltransferase: CK3_27350.
2) Acetyl phosphate <=> Acetate. ATP + Acetate <=> ADP + Acetyl phosphate (R00315, EC 2.7.2.1). Catalysed by acetate kinase: CK3_27360.

## Further reactions
Pyruvate <=> Acetyl-CoA. 2 Reduced ferredoxin + Acetyl-CoA + CO2 + 2 H+ <=> 2 Oxidized ferredoxin + Pyruvate + CoA (R01196, EC 1.2.7.1). Catalysed by pyruvate-ferredoxin/flavodoxin oxidoreductase: CK3_28860.
Pyruvate <=> Acetyl-CoA. Pyruvate + CoA + Oxidized flavodoxin <=> Acetyl-CoA + CO2 + Reduced flavodoxin (R10866, EC 1.2.8.1). Catalysed by pyruvate-ferredoxin/flavodoxin oxidoreductase: CK3_28860.
Pyruvate <=> Phosphoenolpyruvate. ATP + Pyruvate + Orthophosphate <=> AMP + Phosphoenolpyruvate + Diphosphate (R00206, EC 2.7.9.1). Catalysed by pyruvate, orthophosphate dikinase: CK3_34650.
Phosphoenolpyruvate => Pyruvate. ATP + Pyruvate <=> ADP + Phosphoenolpyruvate (R00200, EC 2.7.1.40). Catalysed by pyruvate kinase: CK3_01750, CK3_13550.
Acetyl-CoA + Formate <=> Pyruvate. Acetyl-CoA + Formate <=> CoA + Pyruvate (R00212, EC 2.3.1.54). Catalysed by formate C-acetyltransferase: CK3_03040.
Acetyl-CoA => Acetoacetyl-CoA. 2 Acetyl-CoA <=> CoA + Acetoacetyl-CoA (R00238, EC 2.3.1.9). Catalysed by acetyl-CoA C-acetyltransferase: CK3_17840, CK3_18910.
(S)-Malate <=> Pyruvate. (S)-Malate + NAD+ <=> Pyruvate + CO2 + NADH + H+ (R00214, EC 1.1.1.38). Catalysed by malate dehydrogenase (oxaloacetate-decarboxylating): CK3_21660.
Acetyl-CoA => Malonyl-CoA. ATP + Acetyl-CoA + HCO3- <=> ADP + Orthophosphate + Malonyl-CoA (R00742, EC 6.4.1.2). Catalysed by acetyl-CoA carboxylase, biotin carboxylase subunit: CK3_20770; acetyl-CoA carboxylase biotin carboxyl carrier protein: CK3_20750.
Acetyl-CoA => alpha-Isopropylmalate. alpha-Isopropylmalate + CoA <=> Acetyl-CoA + 3-Methyl-2-oxobutanoic acid + H2O (R01213, EC 2.3.3.13). Catalysed by 2-isopropylmalate synthase: CK3_03410.
(R)-Lactate => Pyruvate. (R)-Lactate + 2 NAD+ + 2 Reduced ferredoxin <=> Pyruvate + 2 NADH + 2 Oxidized ferredoxin (R13049, EC 1.1.1.436). Catalysed by lactate dehydrogenase (NAD+,ferredoxin) subunit LctD: CK3_30750.
Oxaloacetate <=> Phosphoenolpyruvate. ATP + Oxaloacetate <=> ADP + Phosphoenolpyruvate + CO2 (R00341, EC 4.1.1.49). Catalysed by phosphoenolpyruvate carboxykinase (ATP): CK3_34370.
Phosphoenolpyruvate => Pyruvate. Nucleoside triphosphate + Pyruvate <=> NDP + Phosphoenolpyruvate (R02320, EC 2.7.1.40). Catalysed by pyruvate kinase: CK3_01750, CK3_13550.
Oxaloacetate => Pyruvate. Oxaloacetate + 2 Sodium cation <=> Pyruvate + CO2 + 2 Sodium cation (R12212, EC 7.2.4.2). Catalysed by oxaloacetate decarboxylase (Na+ extruding) subunit alpha: CK3_31490; carboxybiotin decarboxylase: CK3_10290, CK3_31500.
(S)-Malate <=> Fumarate. (S)-Malate <=> Fumarate + H2O (R01082, EC 4.2.1.2). Catalysed by fumarate hydratase subunit alpha: CK3_06440; fumarate hydratase subunit beta: CK3_06430.
(S)-Lactate <=> Pyruvate. (S)-Lactate + NAD+ <=> Pyruvate + NADH + H+ (R00703, EC 1.1.1.27). Catalysed by L-lactate dehydrogenase: CK3_22510.
(S)-Lactate <=> (R)-Lactate (R01450, EC 5.1.2.1). Catalysed by lactate racemase: CK3_17920.
(S)-Lactate => Pyruvate. (S)-Lactate + 2 NAD+ + 2 Reduced ferredoxin <=> Pyruvate + 2 NADH + 2 Oxidized ferredoxin (R13050, EC 1.1.1.436). Catalysed by lactate dehydrogenase (NAD+,ferredoxin) subunit LctD: CK3_30750.
(R)-S-Lactoylglutathione => (R)-Lactate. (R)-S-Lactoylglutathione + H2O <=> Glutathione + (R)-Lactate (R01736, EC 3.1.2.6). Catalysed by hydroxyacylglutathione hydrolase: CK3_04100, CK3_14940.
(R)-S-Lactoylglutathione <=> Methylglyoxal. (R)-S-Lactoylglutathione <=> Glutathione + Methylglyoxal (R02530, EC 4.4.1.5). Catalysed by lactoylglutathione lyase: CK3_00260, CK3_15080.

## Other genes on the map
CK3_00520: 2-keto-4-pentenoate hydratase/2-oxohepta-3-ene-1,7-dioic acid hydratase (catechol pathway) [K29029; EC 5.3.2.2]

## Modules complete in this genome
Phosphate acetyltransferase-acetate kinase pathway, acetyl-CoA => acetate (M00579)
Pyruvate oxidation, pyruvate => acetyl-CoA (M00307)
